Purine nucleoside salvage in Leekyejoonella antrihumi

Class: Purine metabolism. Proteins placed by automatic annotation (unreviewed entries).

Member: purine-nucleoside phosphorylase (EC 2.4.2.1). Genes: FGL98_02260 (A0A563E7X6)
  a purine D-ribonucleoside + phosphate = a purine nucleobase + alpha-D-ribose 1-phosphate [RHEA:19805]
Member: purine-nucleoside phosphorylase (EC 2.4.2.1). Genes: FGL98_21320 (A0A563DU15)
  a purine 2'-deoxy-D-ribonucleoside + phosphate = a purine nucleobase + 2-deoxy-alpha-D-ribose 1-phosphate [RHEA:36431]
